Novobiocin biosynthesis - Candidatus Nitrosomarinus catalinensis
KEGG pathway nct00401
Organism: Candidatus Nitrosomarinus catalinensis (Prokaryotes > Archaea > Nitrososphaerota > Nitrosomarinus)
Derived from the reference map by orthology, which does not show that the pathway is active here.
Class: Metabolism > Biosynthesis of other secondary metabolites

Reactions
  L-Tyrosine <=> 3-(4-Hydroxyphenyl)pyruvate. L-Tyrosine + 2-Oxoglutarate <=> 3-(4-Hydroxyphenyl)pyruvate + L-Glutamate (R00734, EC 2.6.1.1, 2.6.1.9). Catalysed by aspartate aminotransferase: aspC_2 (NMSP_0837), NMSP_1125; histidinol-phosphate aminotransferase: dapL (NMSP_0203).
  Prephenate => 3-(4-Hydroxyphenyl)pyruvate. Prephenate + NAD+ <=> 3-(4-Hydroxyphenyl)pyruvate + CO2 + NADH + H+ (R01728, EC 1.3.1.12). Catalysed by prephenate dehydrogenase: NMSP_1126.
